AMP biosynthesis via salvage pathway in Candidatus Methylopumilus turicensis

Class: Purine metabolism. Proteins placed by automatic annotation (unreviewed entries).

Sub-pathway: AMP from ADP
Step 1 of 1: adenylate kinase (EC 2.7.4.3). Genes: adk (BN1209_0430, A0A0B7IT15)
  AMP + ATP = 2 ADP [RHEA:12973]
